Organism: Lolium perenne
Source: MapMan bin assignment (PLAZA 5.0)

Genes assigned to this bin (7):
V3.Lp_chr6_0G20008, V3.Lp_chr6_0G10372, V3.Lp_chr2_0G17896, V3.Lp_chr6_0G19984, V3.Lp_chr6_0G19978, V3.Lp_chr6_0G10416, V3.Lp_chr6_0G10378

MapMan bin: Protein modification > phosphorylation > CAMK protein kinase superfamily > PEP carboxylase kinase (PPCK)
Identifier: 18.4.5.7
Parent bin: Protein modification > phosphorylation > CAMK protein kinase superfamily
